Organism: Marilutibacter maris. Proteins placed by automatic annotation (unreviewed entries).

Sub-pathway: D-glyceraldehyde 3-phosphate and glycerone phosphate from D-glucose
Step 2 of 4: glucose-6-phosphate isomerase (EC 5.3.1.9). Genes: pgi (C9I47_2006, A0A2U9T7Z2)
  alpha-D-glucose 6-phosphate = beta-D-fructose 6-phosphate [RHEA:11816]
Step 3 of 4: diphosphate--fructose-6-phosphate 1-phosphotransferase (EC 2.7.1.90). Genes: pfp (C9I47_2761, A0A2U9TA18)
  beta-D-fructose 6-phosphate + diphosphate = beta-D-fructose 1,6-bisphosphate + phosphate + H(+) [RHEA:13613]
Step 4 of 4: fructose-bisphosphate aldolase (EC 4.1.2.13). Genes: C9I47_2652 (A0A2U9TCX2)
  beta-D-fructose 1,6-bisphosphate = D-glyceraldehyde 3-phosphate + dihydroxyacetone phosphate [RHEA:14729]

Sub-pathway: D-glyceraldehyde 3-phosphate from glycerone phosphate
Step 1 of 1: triose-phosphate isomerase (EC 5.3.1.1). Genes: tpiA (C9I47_1345, A0A2U9TBX3)
  D-glyceraldehyde 3-phosphate = dihydroxyacetone phosphate [RHEA:18585]

Sub-pathway: pyruvate from D-glyceraldehyde 3-phosphate
Step 2 of 5: phosphoglycerate kinase (EC 2.7.2.3). Genes: pgk (C9I47_2657, A0A2U9T705)
  (2R)-3-phosphoglycerate + ATP = (2R)-3-phospho-glyceroyl phosphate + ADP [RHEA:14801]
Step 3 of 5: phosphoglycerate mutase (2,3-diphosphoglycerate-dependent) (EC 5.4.2.11); phosphoglycerate mutase (2,3-diphosphoglycerate-independent) (EC 5.4.2.12). Genes: gpmI (C9I47_3056, A0A2U9TBH9)
  (2R)-2-phosphoglycerate = (2R)-3-phosphoglycerate [RHEA:15901]
Step 4 of 5: phosphopyruvate hydratase (EC 4.2.1.11). Genes: eno (C9I47_2159, A0A2U9T8E3)
  (2R)-2-phosphoglycerate = phosphoenolpyruvate + H2O [RHEA:10164]
Step 5 of 5: pyruvate kinase (EC 2.7.1.40). Genes: C9I47_2653 (A0A2U9TFD2)
  pyruvate + ATP = phosphoenolpyruvate + ADP + H(+) [RHEA:18157]

Pathway: glycolysis (carbohydrate degradation) in Marilutibacter maris.
